# RNA polymerase - Apostichopus japonicus (Japanese sea cucumber)
KEGG pathway ajj03020
Organism: Apostichopus japonicus (Japanese sea cucumber) (Eukaryotes > Animals > other Deuterostomes > Echinoderms)
Projected from a reference pathway through KEGG orthologs, so not all of it need apply to this organism.
Only part of this genome's gene assignments is listed here.
Class: Genetic Information Processing > Transcription

[Genes]
  139979510: DNA-directed RNA polymerase I subunit RPA1-like isoform X1 [K02999; EC 2.7.7.6]
  139979359: DNA-directed RNA polymerase I subunit RPA12 [K03000]
  139958677: DNA-directed RNA polymerase I subunit RPA2-like isoform X1 [K03002; EC 2.7.7.6]
  139979732: DNA-directed RNA polymerase I subunit RPA49 [K03005]
  139974765: DNA-directed RNA polymerase II subunit RPB1-like isoform X1 [K03006; EC 2.7.7.6]
  139981297: DNA-directed RNA polymerase II subunit RPB11 [K03008]
  139967685: DNA-directed RNA polymerase II subunit RPB2 [K03010; EC 2.7.7.6]
  139963529: DNA-directed RNA polymerase II subunit RPB3 [K03011]
  139975906: DNA-directed RNA polymerase II subunit RPB4 [K03012]
  139980299: DNA-directed RNA polymerases I, II, and III subunit RPABC1 [K03013]
  139962966: DNA-directed RNA polymerases I, II, and III subunit RPABC2 [K03014]
  139970415: DNA-directed RNA polymerase II subunit RPB7 [K03015]
  139976817: DNA-directed RNA polymerases I, II, and III subunit RPABC3 [K03016]
  139971911: DNA-directed RNA polymerase II subunit RPB9 [K03017]
  139968662: DNA-directed RNA polymerase III subunit RPC1-like [K03018; EC 2.7.7.6]
  139984548: DNA-directed RNA polymerase III subunit RPC11 [K03019]
  139980388: DNA-directed RNA polymerases I and III subunit RPAC2 [K03020]
  139982457: DNA-directed RNA polymerase III subunit RPC2-like isoform X1 [K03021; EC 2.7.7.6]
  139960361: DNA-directed RNA polymerase III subunit RPC8 [K03022]
  139978685: DNA-directed RNA polymerase III subunit RPC3 [K03023]
  139978172: DNA-directed RNA polymerase III subunit RPC7 [K03024]
  139970430: DNA-directed RNA polymerase III subunit RPC6 [K03025]
  139969112: DNA-directed RNA polymerase III subunit RPC4 [K03026]
  139971440: DNA-directed RNA polymerases I and III subunit RPAC1 [K03027]
  139959618: DNA-directed RNA polymerase III subunit RPC5 [K14721]
  139978678: DNA-directed RNA polymerase II subunit GRINL1A [K21987]
  139980730: DNA-directed RNA polymerase III subunit RPC9 [K25304]
